Carbohydrate metabolism > plastidial glycolysis
Gossypium hirsutum, MapMan bin assignment (PLAZA 5.0)

Identifier: 3.12
Parent bin: Carbohydrate metabolism
Child terms with annotated genes: Carbohydrate metabolism > plastidial glycolysis > ATP-dependent phosphofructokinase (2); Carbohydrate metabolism > plastidial glycolysis > fructose-1,6-bisphosphate aldolase (8); Carbohydrate metabolism > plastidial glycolysis > triosephosphate isomerase (4); Carbohydrate metabolism > plastidial glycolysis > glyceraldehyde 3-phosphate dehydrogenase (3); Carbohydrate metabolism > plastidial glycolysis > phosphoglycerate kinase (2); Carbohydrate metabolism > plastidial glycolysis > phosphoglycerate mutase (5); Carbohydrate metabolism > plastidial glycolysis > enolase (2); Carbohydrate metabolism > plastidial glycolysis > pyruvate kinase (14)

Carbohydrate metabolism > plastidial glycolysis > ATP-dependent phosphofructokinase (2):
Gohir.A02G130900, Gohir.D03G042200

Carbohydrate metabolism > plastidial glycolysis > fructose-1,6-bisphosphate aldolase (8):
- Gohir.D13G028400
- Gohir.A13G030500
- Gohir.A12G061000
- Gohir.D12G061100
- Gohir.A05G317700
- Gohir.A13G030400
- Gohir.D05G319600
- Gohir.D13G028500

Carbohydrate metabolism > plastidial glycolysis > triosephosphate isomerase (4):
- Gohir.D01G155700
- Gohir.D04G165150
- Gohir.A01G163600
- Gohir.A04G123100

Carbohydrate metabolism > plastidial glycolysis > glyceraldehyde 3-phosphate dehydrogenase (3):
- Gohir.A01G098600
- Gohir.A11G292300
- Gohir.D11G300100

Carbohydrate metabolism > plastidial glycolysis > phosphoglycerate kinase (2):
Gohir.A01G097500 Gohir.D01G082200

Carbohydrate metabolism > plastidial glycolysis > phosphoglycerate mutase (5):
Gohir.A02G131602, Gohir.A05G228800, Gohir.A06G037800, Gohir.D05G231200, Gohir.D06G039300

Carbohydrate metabolism > plastidial glycolysis > enolase (2):
Gohir.D03G100000, Gohir.A03G073600

Carbohydrate metabolism > plastidial glycolysis > pyruvate kinase (14):
Gohir.A08G097100, Gohir.A08G187700, Gohir.A09G220800, Gohir.A10G117200, Gohir.A11G029800, Gohir.A12G018300, Gohir.A12G254800, Gohir.D08G108800, Gohir.D08G206000, Gohir.D09G223100, Gohir.D10G150200, Gohir.D11G028300, Gohir.D12G018900, Gohir.D12G254500
